urea cycle

Organism: Elaeis guineensis
Source: OilpalmCyc enzyme list, placed on PMN pathways by enzyme name (computationally predicted pathway/genome database)

Identifier: PWY-4984
Synonyms: Krebs ornithine cycle; Krebs-Henseleit cycle
Pathway class: Nitrogen Compound Metabolism
Evidence in the reference record: computational

Summary (from the reference record of this pathway):
General background: L-arginine is an essential protein amino acid which is involved in a variety of vital cellular and developmental functions and is metabolized in several pathways, e.g. in the urea cycle (this pathway). Arginine contributes to the biosynthesis of polyamines (compare superpathway of polyamine biosynthesis), represents a storage and transport form of nitrogen and is a precursor for the formation of the signaling molecule nitric oxide (NO) (see citrulline-nitric oxide cycle) [PMID 13958361]. It has been shown that in plants arginine embodies the highest amount of free amino acid nitrogen which can reach up to 50% in developing seedlings [PMID 16666818]. In this cycle urea is formed from two amino groups stemming from arginine and ammonia. In comparison to ammonia urea is a rather nontoxic compound and may serve as storage compound for recyclable nitrogen. About the pathway: Most but not all enzymes involved in the urea cycle have been characterized in plants. While information about argininosuccinate synthase and carbamoyl phosphate synthase (ammonia) remains sparse the three residual enzymes, ornithine carbamoyltransferase, argininosuccinate lyase and arginase have been distinguished in Arabidopsis thaliana. The cDNA encoding for ornithine carbamoyltransferase (OTC) catalyzing the formation of citrulline has been identified from a T-DNA-tagged mutant [PMID 10561504] and the argininosuccinate lyase, the enzyme that reversibly converts argininosuccinate to arginine and fumarate has been partially purified from Arabidopsis [PMID 17651442]. The last step in the pathway the hydrolyzation of arginine to form ornithine under the liberation of urea is catalyzed by arginase. The enzymatic activity has bee confirmed by functional complementation of an arginase-deficient yeast mutant [PMID 7770544]. Arginase has been localized to mitochondria in soybean [PMID 10787060] which is also expected to be the case for other plants. Therefore arginine must enter the mitochondrion for further metabolization (e.g. arginase), and the resulting ornithine is exported from this organelle indicating the existence of amino acid transporters involved in the pathway. Recently mitochondrial transporters specific for arginine have been found and characterized in Arabidopsis supporting the current view of the pathway [PMID 16730327].

Steps:
1. 2 ATP + hydrogen carbonate + ammonium => 2 ADP + phosphate + carbamoyl phosphate + 2 H+ (EC 6.3.4.16; RXN-13202)
   no enzyme is linked to this step in the database
2. L-ornithine + carbamoyl phosphate <=> H+ + L-citrulline + phosphate (EC 2.1.3.3; ORNCARBAMTRANSFER-RXN)
   enzyme: ornithine carbamoyltransferase, encoded by p5.00_sc00036_p0197
   follows step 5
3. L-aspartate + L-citrulline + ATP => H+ + L-arginino-succinate + diphosphate + AMP (EC 6.3.4.5; ARGSUCCINSYN-RXN)
   enzyme: argininosuccinate synthase, encoded by p5.00_sc00034_p0167, p5.00_sc00006_p0054
4. L-arginino-succinate => L-arginine + fumarate (EC 4.3.2.1; ARGSUCCINLYA-RXN)
   enzyme: argininosuccinate lyase, encoded by p5.00_sc00007_p0283, p5.00_sc00070_p0006
5. H2O + L-arginine => urea + L-ornithine (EC 3.5.3.1; ARGINASE-RXN)
   enzyme: arginase, encoded by p5.00_sc00508_p0004

Genes (6): p5.00_sc00036_p0197, p5.00_sc00034_p0167, p5.00_sc00006_p0054, p5.00_sc00007_p0283, p5.00_sc00070_p0006, p5.00_sc00508_p0004
